Pathway: O-Antigen nucleotide sugar biosynthesis - Pseudonocardia autotrophica
KEGG pathway paut00541
Organism: Pseudonocardia autotrophica (Prokaryotes > Bacteria > Actinomycetota > Pseudonocardia)
Projected from a reference pathway through KEGG orthologs, so not all of it need apply to this organism.
Class: Metabolism > Glycan biosynthesis and metabolism

[dTDP-L-Rha biosynthesis, Glc-1P => dTDP-L-Rha (module M00793, complete in this genome)]
1) D-Glucose 1-phosphate => dTDP-glucose. dTTP + D-Glucose 1-phosphate <=> Diphosphate + dTDP-glucose (R02328, EC 2.7.7.24). Catalysed by glucose-1-phosphate thymidylyltransferase: rfbA (Pdca_52900).
2) dTDP-glucose => dTDP-4-oxo-6-deoxy-D-glucose. dTDP-glucose <=> dTDP-4-oxo-6-deoxy-D-glucose + H2O (R06513, EC 4.2.1.46). Catalysed by dTDP-glucose 4,6-dehydratase: rfbB (Pdca_52880).
3) dTDP-4-oxo-6-deoxy-D-glucose <=> dTDP-4-dehydro-beta-L-rhamnose (R06514, EC 5.1.3.13). Catalysed by dTDP-4-dehydrorhamnose 3,5-epimerase: rfbC_2 (Pdca_53100), Pdca_67870, rfbC_3 (Pdca_69610).
4) dTDP-4-dehydro-beta-L-rhamnose => dTDP-L-rhamnose. dTDP-L-rhamnose + NADP+ <=> dTDP-4-dehydro-beta-L-rhamnose + NADPH + H+ (R02777, EC 1.1.1.133). Catalysed by dTDP-4-dehydrorhamnose reductase: Pdca_52890.

[Further reactions]
- UDP-N-acetyl-alpha-D-glucosamine => UDP-2-acetamido-2,6-dideoxy-beta-L-arabino-hexos-4-ulose. UDP-N-acetyl-alpha-D-glucosamine <=> UDP-2-acetamido-2,6-dideoxy-beta-L-arabino-hexos-4-ulose + H2O (R09697, EC 4.2.1.115). Catalysed by UDP-N-acetylglucosamine 4,6-dehydratase: rkpL (Pdca_01600).
- UDP-glucose => UDP-glucuronate. UDP-glucose + H2O + 2 NAD+ <=> UDP-glucuronate + 2 NADH + 2 H+ (R00286, EC 1.1.1.22). Catalysed by UDPglucose 6-dehydrogenase: Pdca_52860.
- Sedoheptulose 7-phosphate <=> D-glycero-beta-D-manno-Heptose 7-phosphate (R05645, EC 5.3.1.28). Catalysed by D-sedoheptulose 7-phosphate isomerase: gmhA (Pdca_15920).
- D-Glucose 1-phosphate <=> CDP-glucose. CTP + D-Glucose 1-phosphate <=> Diphosphate + CDP-glucose (R00956, EC 2.7.7.33). Catalysed by glucose-1-phosphate cytidylyltransferase: Pdca_09860, Pdca_53180.
- UDP-2-acetamido-3-amino-2,3-dideoxy-alpha-D-glucuronate => UDP-2,3-diacetamido-2,3-dideoxy-alpha-D-glucuronate. Acetyl-CoA + UDP-2-acetamido-3-amino-2,3-dideoxy-alpha-D-glucuronate <=> CoA + UDP-2,3-diacetamido-2,3-dideoxy-alpha-D-glucuronate (R10100, EC 2.3.1.201). Catalysed by UDP-2-acetamido-3-amino-2,3-dideoxy-glucuronate N-acetyltransferase: Pdca_01340.
- Sedoheptulose 7-phosphate <=> D-glycero-alpha-D-manno-Heptose 7-phosphate (R09769, EC 5.3.1.28). Catalysed by D-sedoheptulose 7-phosphate isomerase: gmhA.
- D-Mannose 1-phosphate <=> GDP-mannose. GTP + D-Mannose 1-phosphate <=> Diphosphate + GDP-mannose (R00885, EC 2.7.7.13). Catalysed by mannose-1-phosphate guanylyltransferase: Pdca_56470.
- D-Glucose 1-phosphate <=> UDP-glucose. UTP + D-Glucose 1-phosphate <=> Diphosphate + UDP-glucose (R00289, EC 2.7.7.9). Catalysed by UTP--glucose-1-phosphate uridylyltransferase: galU (Pdca_09110).
- N-Acetyl-alpha-D-glucosamine 1-phosphate => UDP-N-acetyl-alpha-D-glucosamine. UTP + N-Acetyl-alpha-D-glucosamine 1-phosphate <=> Diphosphate + UDP-N-acetyl-alpha-D-glucosamine (R00416, EC 2.7.7.23). Catalysed by bifunctional UDP-N-acetylglucosamine pyrophosphorylase / glucosamine-1-phosphate N-acetyltransferase: glmU (Pdca_09770).

[Modules complete in this genome]
- dTDP-L-Rha biosynthesis, Glc-1P => dTDP-L-Rha (M00793)
